Tyrosine, Tryptophan, and Phenylalanine Metabolism in Flavobacterium gelidilacus DSM 15343
Subsystem of EMBL GEMs Flavobacterium gelidilacus DSM 15343, a genome-scale metabolic model of Flavobacterium gelidilacus DSM 15343. It holds 19 reactions and 20 genes.
The model file names no subsystems; reactions are grouped by the subsystem or pathway that their identifiers have in BiGG, VMH, KEGG or MetaCyc, so a group may be only a fragment of its pathway.

reaction | equation | compartment | EC | gene rule | PMID
DDPA: 3-deoxy-D-arabino-heptulosonate 7-phosphate synthetase | D-Erythrose 4-phosphate + H2O + Phosphoenolpyruvate → 2-Dehydro-3-deoxy-D-arabino-heptonate 7-phosphate + Phosphate | cytosol | 2.5.1.54 | WP_026717317.1 | -
DHQS: 3-dehydroquinate synthase | 2-Dehydro-3-deoxy-D-arabino-heptonate 7-phosphate → 3-Dehydroquinate + Phosphate | cytosol | 4.2.3.4 | WP_026715570.1 or WP_035665854.1 | -
DHQTi: 3-dehydroquinate dehydratase, irreversible | 3-Dehydroquinate → 3-Dehydroshikimate + H2O | cytosol | 4.2.1.10 | WP_026716952.1 | -
SHK3Dr: Shikimate dehydrogenase | 3-Dehydroshikimate + H+ + Nicotinamide adenine dinucleotide phosphate - reduced ⇌ Nicotinamide adenine dinucleotide phosphate + Shikimate | cytosol | 1.1.1.282 | WP_026718170.1 | -
SHKK: Shikimate kinase | ATP + Shikimate → ADP + H+ + Shikimate 5-phosphate | cytosol | 2.7.1.71 | WP_035665854.1 | -
PSCVT: 3-phosphoshikimate 1-carboxyvinyltransferase | Phosphoenolpyruvate + Shikimate 5-phosphate ⇌ 5-O-(1-Carboxyvinyl)-3-phosphoshikimate + Phosphate | cytosol | 2.5.1.19 | WP_026717308.1 | -
CHORS: Chorismate synthase | 5-O-(1-Carboxyvinyl)-3-phosphoshikimate → Chorismate + Phosphate | cytosol | 4.2.3.5 | WP_026715691.1 | -
ANS: Anthranilate synthase | Chorismate + L-Glutamine → Anthranilate + L-Glutamate + H+ + Pyruvate | cytosol | 4.1.3.27 | WP_026716529.1 or WP_026716531.1 or (WP_026716529.1 and WP_026716530.1) | -
ANPRT: Anthranilate phosphoribosyltransferase | Anthranilate + 5-Phospho-alpha-D-ribose 1-diphosphate → Diphosphate + N-(5-Phospho-D-ribosyl)anthranilate | cytosol | 2.4.2.18 | WP_026716529.1 or WP_026716531.1 | -
PRAIi: Phosphoribosylanthranilate isomerase (irreversible) | N-(5-Phospho-D-ribosyl)anthranilate → 1-(2-Carboxyphenylamino)-1-deoxy-D-ribulose 5-phosphate | cytosol | 5.3.1.24 | WP_026716533.1 | -
IGPS: Indole-3-glycerol-phosphate synthase | 1-(2-Carboxyphenylamino)-1-deoxy-D-ribulose 5-phosphate + H+ → C'-(3-Indolyl)-glycerol 3-phosphate + CO2 + H2O | cytosol | 4.1.1.48 | WP_026716532.1 or WP_026716533.1 | -
TRPS1: Tryptophan synthase (indoleglycerol phosphate) | C'-(3-Indolyl)-glycerol 3-phosphate + L-Serine → Glyceraldehyde 3-phosphate + H2O + L-Tryptophan | cytosol | 4.2.1.20 | WP_026716535.1 or (WP_026716534.1 and WP_026716535.1) | -
TRPS3: Tryptophan synthase (indoleglycerol phosphate) | C'-(3-Indolyl)-glycerol 3-phosphate → Glyceraldehyde 3-phosphate + Indole | cytosol | 4.2.1.20 | WP_026716535.1 | -
TRPS2: Tryptophan synthase (indole) | Indole + L-Serine → H2O + L-Tryptophan | cytosol | 4.2.1.20 | WP_026716534.1 | -
PHETA1: Phenylalanine transaminase | 2-Oxoglutarate + L-Phenylalanine ⇌ L-Glutamate + Phenylpyruvate | cytosol | 2.6.1.9 | WP_026717319.1 or WP_026717630.1 or WP_026718238.1 or WP_035666046.1 | -
TYRTA: Tyrosine transaminase | 2-Oxoglutarate + L-Tyrosine ⇌ 3-(4-Hydroxyphenyl)pyruvate + L-Glutamate | cytosol | 2.6.1.1, 2.6.1.5, 2.6.1.57 | WP_026717319.1 or WP_026717630.1 or WP_026718238.1 or WP_035666046.1 | -
CHORM: Chorismate mutase | Chorismate → Prephenate | cytosol | 5.4.99.5 | WP_026717317.1 or WP_026717320.1 | -
PPND: Prephenate dehydrogenase | Nicotinamide adenine dinucleotide + Prephenate → 3-(4-Hydroxyphenyl)pyruvate + CO2 + Nicotinamide adenine dinucleotide - reduced | cytosol | 1.3.1.12 | WP_026717318.1 | -
PPNDH: Prephenate dehydratase | H+ + Prephenate → CO2 + H2O + Phenylpyruvate | cytosol | 4.2.1.91 | WP_026717320.1 | -

Genes: WP_026716529.1, WP_026716531.1, WP_026716530.1, WP_026717317.1, WP_026717320.1, WP_026715691.1, WP_026715570.1, WP_035665854.1, WP_026716952.1, WP_026716532.1, WP_026716533.1, WP_026717319.1, WP_026717630.1, WP_026718238.1, WP_035666046.1, WP_026717318.1, WP_026717308.1, WP_026718170.1, WP_026716535.1, WP_026716534.1